Organism: Terrimesophilobacter mesophilus. Proteins placed by automatic annotation (unreviewed entries).

Sub-pathway: N-formimidoyl-L-glutamate from L-histidine
Step 1 of 3: histidine ammonia-lyase (EC 4.3.1.3). Genes: hutH (E3N84_03535, A0A4R8VA31)
  L-histidine = trans-urocanate + NH4(+) [RHEA:21232]
Step 2 of 3: urocanate hydratase (EC 4.2.1.49). Genes: hutU (E3N84_03530, A0A4R8V9L0)
  4-imidazolone-5-propanoate = trans-urocanate + H2O [RHEA:13101]
Step 3 of 3: imidazolonepropionase (EC 3.5.2.7). Genes: hutI (E3N84_03520, A0A4R8V8Z6)
  4-imidazolone-5-propanoate + H2O = N-formimidoyl-L-glutamate [RHEA:23660]

Pathway: L-histidine degradation into L-glutamate (amino-acid degradation) in Terrimesophilobacter mesophilus.
